Phosphatidylcholine biosynthesis in Nicotiana sylvestris

Class: Phospholipid metabolism. Proteins placed by automatic annotation (unreviewed entries).

Member: phosphatidyl-N-methylethanolamine N-methyltransferase (EC 2.1.1.71). Genes: LOC104216461 (A0A1U7V9T8)
  a 1,2-diacyl-sn-glycero-3-phospho-N,N-dimethylethanolamine + S-adenosyl-L-methionine = a 1,2-diacyl-sn-glycero-3-phosphocholine + S-adenosyl-L-homocysteine + H(+) [RHEA:32739]
  a 1,2-diacyl-sn-glycero-3-phospho-N-methylethanolamine + S-adenosyl-L-methionine = a 1,2-diacyl-sn-glycero-3-phospho-N,N-dimethylethanolamine + S-adenosyl-L-homocysteine + H(+) [RHEA:32735]
Other members. Genes: LOC104242973 (A0A1U7XZS2)
